Organism: Thermovenabulum gondwanense. Proteins placed by automatic annotation (unreviewed entries).

Sub-pathway: FAD from FMN
Step 1 of 1: FAD synthase (EC 2.7.7.2); riboflavin kinase (EC 2.7.1.26). Genes: ribF (ATZ99_14000, A0A162MFZ6)
  FMN + ATP + H(+) = FAD + diphosphate [RHEA:17237]
  riboflavin + ATP = FMN + ADP + H(+) [RHEA:14357]

Pathway: FAD biosynthesis (cofactor biosynthesis) in Thermovenabulum gondwanense.
